Vancomycin resistance - Odoribacter splanchnicus
KEGG pathway osp01502
Organism: Odoribacter splanchnicus (Prokaryotes > Bacteria > Bacteroidota > Odoribacter)
Projected from a reference pathway through KEGG orthologs, so not all of it need apply to this organism.
Class: Human Diseases > Drug resistance: antimicrobial

Vancomycin (VCM) is a glycopeptide antibiotic agent that inhibits the synthesis of peptidolgycan in the production of bacterial cell walls. It is active in most Gram-positive bacteria and acts by binding to the D-Ala-D-Ala C-terminus of pentapeptide, thus blocking the addition of subunits to the peptidoglycan backbone. The resistance to VCM was first described among enterococci in the late 1980s in Europe. Subsequently, vancomycin-resistant enteococci (VRE) have been observed in many countries. The genes encoding resistance are carried on plasmids that can tranfer themselves from cell to cell and on tranponsons that can jump from plamids to the chromosome. Up to now, at least six resistance operon types are characterized, namely VanA, VanB, VanC, VanD, VanE and VanG. The VanA and VanB operons are detected on plasmids or in the chromosome, whereas the rest are found in the chromosome. In addition, Streptomyces, which is non-pathogenic, non-glycopeptide-producing actinomycete, also shows high-level resistance to VCM. In Streptomyces, novel genes (vanK and vanJ) are characterized with no counterparts found in the resistance clusters of pathogenic bacteria. The expression of vancomycin resistance pathway is induced by the VanS-VanR two component system, and D-Ala-D-Lac or D-Ala-D-Ser dipsipeptides are formed in place of D-Ala-D-Ala dipeptide. Thus, VCM cannot bind to pentadepsipeptide[D-Lac] or pentadepsipeptide[D-Ser]. The D-Ala-D-Lac variation shows high levels of resistance to VCM, especially in VanA type, wheras the D-Ala-D-Ser variation shows low levels of resistance. The modified pepidoglycan can interact with cross-linking enzymes (PBPs), thus cell wall is successfully formed.

## Genes
* Odosp_0438: peptidase M15D vanX D-ala-D-ala dipeptidase [K08641; EC 3.4.13.22]
* Odosp_3288: D-alanine--D-alanine ligase [K01921; EC 6.3.2.4]
* Odosp_3305: Alanine racemase [K01798; EC 5.1.1.1, 6.3.2.10]
* Odosp_2176: UDP-N-acetylmuramoylalanyl-D-glutamyl-2,6-diamin opimelate/D-alanyl-D-alanyl ligase [K01929; EC 6.3.2.10]
* Odosp_1350: Phospho-N-acetylmuramoyl-pentapeptide-transferase [K01000; EC 2.7.8.13]
* Odosp_1347: UDP-N-acetylglucosamine--N-acetylmuramyl-(pentapeptide) pyrophosphoryl-undecaprenol N-acetylglucosamine transferase [K02563; EC 2.4.1.227]
